Protoporphyrin-IX biosynthesis in Stappia indica

Class: Porphyrin-containing compound metabolism. Proteins placed by automatic annotation (unreviewed entries).

Sub-pathway: 5-aminolevulinate from glycine
Step 1 of 1: 5-aminolevulinate synthase (EC 2.3.1.37). Genes: SAMN05421512_103437 (A0A285S2U5)
  succinyl-CoA + glycine + H(+) = 5-aminolevulinate + CO2 + CoA [RHEA:12921]

Sub-pathway: coproporphyrinogen-III from 5-aminolevulinate
Step 1 of 4: porphobilinogen synthase (EC 4.2.1.24). Genes: SAMN05421512_104305 (A0A285S8V5)
  2 5-aminolevulinate = porphobilinogen + 2 H2O + H(+) [RHEA:24064]
Step 2 of 4: hydroxymethylbilane synthase (EC 2.5.1.61). Genes: hemC (SAMN05421512_103179, A0A285RZG0)
  4 porphobilinogen + H2O = hydroxymethylbilane + 4 NH4(+) [RHEA:13185]
Step 4 of 4: uroporphyrinogen decarboxylase (EC 4.1.1.37). Genes: hemE (SAMN05421512_103279, A0A285S1Q7)
  uroporphyrinogen III + 4 H(+) = coproporphyrinogen III + 4 CO2 [RHEA:19865]

Sub-pathway: protoporphyrinogen-IX from coproporphyrinogen-III (AdoMet route)
Step 1 of 1: coproporphyrinogen dehydrogenase (EC 1.3.98.3). Genes: SAMN05421512_106281 (A0A285SW14)
  coproporphyrinogen III + 2 S-adenosyl-L-methionine = protoporphyrinogen IX + 2 5'-deoxyadenosine + 2 L-methionine + 2 CO2 [RHEA:15425]

Sub-pathway: protoporphyrinogen-IX from coproporphyrinogen-III (O2 route)
Step 1 of 1: coproporphyrinogen oxidase (EC 1.3.3.3). Genes: hemF (SAMN05421512_101422, A0A285R9B1)
  coproporphyrinogen III + O2 + 2 H(+) = protoporphyrinogen IX + 2 CO2 + 2 H2O [RHEA:18257]

Sub-pathway: protoporphyrin-IX from protoporphyrinogen-IX
Step 1 of 1. Genes: SAMN05421512_103278 (A0A285S129), SAMN05421512_105187 (A0A285SGL8)
  protoporphyrinogen IX + 3 A = protoporphyrin IX + 3 AH2 [RHEA:62000]
